Pathway: Cyanoamino acid metabolism - Acinetobacter variabilis
KEGG pathway avb00460
Organism: Acinetobacter variabilis (Prokaryotes > Bacteria > other Gammaproteobacteria > Acinetobacter)
Genes are placed on KEGG's reference pathway by orthology. The organism may not use every step.
Class: Metabolism > Metabolism of other amino acids

## Reactions
- L-Asparagine => L-Aspartate. L-Asparagine + H2O <=> L-Aspartate + Ammonia (R00485, EC 3.5.1.1). Catalysed by L-asparaginase: ansA (RYU24_26750).
- Glycine <=> L-Serine. 5,10-Methylenetetrahydrofolate + Glycine + H2O <=> Tetrahydrofolate + L-Serine (R00945, EC 2.1.2.1). Catalysed by glycine hydroxymethyltransferase: glyA (RYU24_10530).
